L-histidine biosynthesis in Gammaproteobacteria bacterium LSUCC0057

Class: Amino-acid biosynthesis. Proteins placed by automatic annotation (unreviewed entries).

Sub-pathway: L-histidine from 5-phospho-alpha-D-ribose 1-diphosphate
Step 1 of 9: ATP phosphoribosyltransferase (EC 2.4.2.17). Genes: hisG (E3W66_09130, A0A4Y8UHB8)
  1-(5-phospho-beta-D-ribosyl)-ATP + diphosphate = 5-phospho-alpha-D-ribose 1-diphosphate + ATP [RHEA:18473]
Step 2 of 9: phosphoribosyl-ATP diphosphatase (EC 3.6.1.31). Genes: hisE (E3W66_04900, A0A4Y8ULA5)
  1-(5-phospho-beta-D-ribosyl)-ATP + H2O = 1-(5-phospho-beta-D-ribosyl)-5'-AMP + diphosphate + H(+) [RHEA:22828]
Step 3 of 9: phosphoribosyl-AMP cyclohydrolase (EC 3.5.4.19); phosphoribosyl-ATP diphosphatase (EC 3.6.1.31). Genes: hisI (E3W66_04895, A0A4Y8UN53)
  1-(5-phospho-beta-D-ribosyl)-5'-AMP + H2O = 1-(5-phospho-beta-D-ribosyl)-5-[(5-phospho-beta-D-ribosylamino)methylideneamino]imidazole-4-carboxamide [RHEA:20049]
  1-(5-phospho-beta-D-ribosyl)-ATP + H2O = 1-(5-phospho-beta-D-ribosyl)-5'-AMP + diphosphate + H(+) [RHEA:22828]
Step 5 of 9: imidazole glycerol-phosphate synthase (EC 4.3.2.10). Genes: hisF (E3W66_05950, A0A4Y8UHD0)
  5-[(5-phospho-1-deoxy-D-ribulos-1-ylimino)methylamino]-1-(5-phospho-beta-D-ribosyl)imidazole-4-carboxamide + L-glutamine = D-erythro-1-(imidazol-4-yl)glycerol 3-phosphate + 5-amino-1-(5-phospho-beta-D-ribosyl)imidazole-4-carboxamide + L-glutamate + H(+) [RHEA:24793]
Step 5 of 9: imidazole glycerol-phosphate synthase (EC 4.3.2.10); glutaminase (EC 3.5.1.2). Genes: hisH (E3W66_00795, A0A4Y8ULL1)
  5-[(5-phospho-1-deoxy-D-ribulos-1-ylimino)methylamino]-1-(5-phospho-beta-D-ribosyl)imidazole-4-carboxamide + L-glutamine = D-erythro-1-(imidazol-4-yl)glycerol 3-phosphate + 5-amino-1-(5-phospho-beta-D-ribosyl)imidazole-4-carboxamide + L-glutamate + H(+) [RHEA:24793]
  L-glutamine + H2O = L-glutamate + NH4(+) [RHEA:15889]
Step 6 of 9: imidazoleglycerol-phosphate dehydratase (EC 4.2.1.19). Genes: hisB (E3W66_00790, A0A4Y8UJB1)
  D-erythro-1-(imidazol-4-yl)glycerol 3-phosphate = 3-(imidazol-4-yl)-2-oxopropyl phosphate + H2O [RHEA:11040]
Step 7 of 9: histidinol-phosphate transaminase (EC 2.6.1.9). Genes: hisC (E3W66_09120, A0A4Y8UE65)
  L-histidinol phosphate + 2-oxoglutarate = 3-(imidazol-4-yl)-2-oxopropyl phosphate + L-glutamate [RHEA:23744]
Step 9 of 9: histidinol dehydrogenase (EC 1.1.1.23). Genes: hisD (E3W66_09125, A0A4Y8UEB1)
  L-histidinol + 2 NAD(+) + H2O = L-histidine + 2 NADH + 3 H(+) [RHEA:20641]

Not placed at a step:
Other members. Genes: hisZ (E3W66_08285, A0A4Y8UI55)
